β-alanine biosynthesis II

Organism: Oryza sativa japonica
Source: OryzaCyc PMN 17 (computationally predicted pathway/genome database)

Reactions in order:
1. coenzyme A + propanoate + ATP => propanoyl-CoA + pyrophosphate + AMP (EC 6.2.1.17; PROPIONATE--COA-LIGASE-RXN)
   enzyme: propionate--CoA ligase, encoded by Os02g0119200, Os03g0133800, Os03g0133500, Os03g0305000, Os04g0674700, Os03g0305100
2. propanoyl-CoA + ETF-Oxidized + H+ => acryloyl-CoA + ETF-Reduced (EC 1.3.8.1; PROPCOASYN-RXN)
   no enzyme is linked to this step in the database
3. acryloyl-CoA + H2O <=> 3-hydroxypropanoyl-CoA (EC 4.2.1.116; RXN-6383)
   no enzyme is linked to this step in the database
4. 3-hydroxypropanoyl-CoA + H2O => H+ + 3-hydroxypropanoate + coenzyme A (EC 3.1.2.4; RXN-6384)
   no enzyme is linked to this step in the database
5. 3-hydroxypropanoate + NAD+ <=> 3-oxopropanoate + NADH + H+ (EC 1.1.1.59; 3-HYDROXYPROPIONATE-DEHYDROGENASE-RXN)
   no enzyme is linked to this step in the database
6. 3-oxopropanoate + L-alanine <=> β-alanine + pyruvate (EC 2.6.1.18; 2.6.1.18-RXN)
   enzyme: beta-alanine--pyruvate transaminase, encoded by Os05g0475400, Os03g0338000

Genes (8): Os02g0119200, Os03g0133800, Os03g0133500, Os03g0305000, Os04g0674700, Os03g0305100, Os05g0475400, Os03g0338000

Identifier: PWY-3941
Pathway class: β Alanine Biosynthesis
Part of: superpathway of coenzyme A biosynthesis II (plants)

Summary:
Supporting evidence for this pathway in Oryza sativa Japonica Group: This pathway is on the list of Ubiquitous Plant Pathways (UPP) that was generated for the COMET project, which includes pathways that are thought to be present in all or most land plants. All UPP pathways are automatically imported into databases regardless of Pathologic predictions. Summary from MetaCyc: General Background The existence of a biosynthetic pathway from propanoate leading to the formation of β-alanine has been shown to exist in bacteria and plants [PMID 13905315]. In several plants, the synthesis of β-alanine from propanoate has been shown by radiotracer ([14C]-propionate) experiments [PMID 13905315]. The exact intermediate steps of the biosynthesis are uncertain and almost no enzyme information is available for this pathway at the time of this review.
